Organism: Escherichia coli (strain K12 / MC4100 / BW2952)
Category: Metabolic
Propagated by homology from PW001017

Reactions among these elements
1. Acetoacetyl-CoA + Coenzyme A => 2 Acetyl-CoA; catalyst: acetyl-CoA C-acyltransferase (fadI, fadA)
2. Butyryl-CoA + an oxidized electron-transfer flavoprotein  + Hydrogen Ion => Crotonoyl-CoA + Reduced electron-transfer flavoprotein

Proteins
Fatty acid oxidation complex subunit alpha (fadB, P21177); 3-ketoacyl-CoA thiolase (fadA, P21151)

Genes in the diagram
fadJ, caiC, fadI

Compounds and other labels in the diagram
3-Hydroxybutyryl-CoA; Acetoacetyl-CoA; Acetyl-CoA; Adenosine monophosphate; Adenosine triphosphate; an oxidized electron-transfer flavoprotein ; Butyric acid; Butyryl-CoA; Coenzyme A; Crotonoyl-CoA; Hydrogen Ion; NAD; NADH; Reduced electron-transfer flavoprotein; Water

Description
Fatty acid oxidation is also known as beta-oxidation. Fatty acids are an important energy source because they are anhydrous and can be reduced. Fatty acids are good sources of energy as they yield more energy than carbohydrates. The fatty acid oxidation pathway degrades fatty acids into acetyl-CoA under anaerobic and aerobic conditions. Enzymes of this pathway can process short and long chain fatty acids. The first step in the pathway is the conversion of acyl-CoA to enoyl-CoA. The pathway continues in a cycle, each turn removing two carbon atoms from the input acyl-CoA to produce acetyl-CoA. Each turn also produces NADH.

Pathway: Fatty Acid Oxidation (Butanoate) (PW378489)